Protein biosynthesis > ribosome biogenesis > rRNA biosynthesis > post-transcriptional rRNA modification > methylation > C/D small nucleolar ribonucleoprotein (snoRNP) rRNA methylation complex > component Snu13
Prasinoderma coloniale, MapMan bin assignment (PLAZA 5.0)

Identifier: 17.1.1.2.1.5.4
Parent bin: Protein biosynthesis > ribosome biogenesis > rRNA biosynthesis > post-transcriptional rRNA modification > methylation > C/D small nucleolar ribonucleoprotein (snoRNP) rRNA methylation complex

Genes assigned to this bin (1):
- PRCOL_00001961
